S-adenosyl-L-methionine biosynthesis in Geothermobacter ehrlichii

Class: Amino-acid biosynthesis. Proteins placed by automatic annotation (unreviewed entries).

Sub-pathway: S-adenosyl-L-methionine from L-methionine
Step 1 of 1: methionine adenosyltransferase (EC 2.5.1.6). Genes: metK (EDC39_10242, A0A5D3WPX3)
  L-methionine + ATP + H2O = S-adenosyl-L-methionine + phosphate + diphosphate [RHEA:21080]
